Phospholipid metabolism in Streptomyces stelliscabiei

Class: Lipid metabolism. Proteins placed by automatic annotation (unreviewed entries).

Member: CDP-diacylglycerol--glycerol-3-phosphate 1-phosphatidyltransferase (EC 2.7.8.5). Genes: H4687_006780 (A0A8I0TV36)
  a CDP-1,2-diacyl-sn-glycerol + sn-glycerol 3-phosphate = a 1,2-diacyl-sn-glycero-3-phospho-(1'-sn-glycero-3'-phosphate) + CMP + H(+) [RHEA:12593]
Other members. Genes: H4687_001727 (A0A8I0TRU9)
